Organism: Eubacterium oxidoreducens. Proteins placed by automatic annotation (unreviewed entries).

Sub-pathway: D-glyceraldehyde 3-phosphate and acetaldehyde from 2-deoxy-alpha-D-ribose 1-phosphate
Step 2 of 2: deoxyribose-phosphate aldolase (EC 4.1.2.4). Genes: deoC (SAMN02910417_00627, A0A1G6AKG2)
  2-deoxy-D-ribose 5-phosphate = D-glyceraldehyde 3-phosphate + acetaldehyde [RHEA:12821]

Pathway: 2-deoxy-D-ribose 1-phosphate degradation (carbohydrate degradation) in Eubacterium oxidoreducens.
